Fatty acid degradation - Paracoccus sp. Arc7-R13
KEGG pathway parr00071
Organism: Paracoccus sp. Arc7-R13 (Prokaryotes > Bacteria > Alphaproteobacteria > Paracoccus)
The steps and any description are KEGG's general ones. This genome's genes are matched to them by orthology.
Class: Metabolism > Lipid metabolism

[beta-Oxidation (module M00087, complete in this genome)]
Step 1: Palmitoyl-CoA => trans-Hexadec-2-enoyl-CoA. Palmitoyl-CoA + FAD <=> trans-Hexadec-2-enoyl-CoA + FADH2 (R01279, EC 1.3.8.7). Catalysed by acyl-CoA dehydrogenase: EOJ32_11665.
Step 2: trans-Hexadec-2-enoyl-CoA <=> (S)-3-Hydroxyhexadecanoyl-CoA. (S)-3-Hydroxyhexadecanoyl-CoA <=> trans-Hexadec-2-enoyl-CoA + H2O (R04738, EC 4.2.1.17). Catalysed by 3-hydroxyacyl-CoA dehydrogenase / enoyl-CoA hydratase / 3-hydroxybutyryl-CoA epimerase: EOJ32_14475.
Step 3: (S)-3-Hydroxyhexadecanoyl-CoA <=> 3-Oxopalmitoyl-CoA. (S)-3-Hydroxyhexadecanoyl-CoA + NAD+ <=> 3-Oxopalmitoyl-CoA + NADH + H+ (R04737, EC 1.1.1.35). Catalysed by 3-hydroxyacyl-CoA dehydrogenase / enoyl-CoA hydratase / 3-hydroxybutyryl-CoA epimerase: EOJ32_14475; 3-hydroxyacyl-CoA dehydrogenase: EOJ32_03575.
Step 4: 3-Oxopalmitoyl-CoA <=> Tetradecanoyl-CoA + Acetyl-CoA. Tetradecanoyl-CoA + Acetyl-CoA <=> CoA + 3-Oxopalmitoyl-CoA (R03991, EC 2.3.1.16). Catalysed by acetyl-CoA acyltransferase: EOJ32_03580.
Step 5: Tetradecanoyl-CoA => trans-Tetradec-2-enoyl-CoA. Tetradecanoyl-CoA + FAD <=> trans-Tetradec-2-enoyl-CoA + FADH2 (R03990, EC 1.3.8.7). Catalysed by acyl-CoA dehydrogenase: EOJ32_11665.
Step 6: trans-Tetradec-2-enoyl-CoA <=> (S)-3-Hydroxytetradecanoyl-CoA. (S)-3-Hydroxytetradecanoyl-CoA <=> trans-Tetradec-2-enoyl-CoA + H2O (R04740, EC 4.2.1.17). Catalysed by 3-hydroxyacyl-CoA dehydrogenase / enoyl-CoA hydratase / 3-hydroxybutyryl-CoA epimerase: EOJ32_14475.
Step 7: (S)-3-Hydroxytetradecanoyl-CoA <=> 3-Oxotetradecanoyl-CoA. (S)-3-Hydroxytetradecanoyl-CoA + NAD+ <=> 3-Oxotetradecanoyl-CoA + NADH (R04739, EC 1.1.1.35). Catalysed by 3-hydroxyacyl-CoA dehydrogenase / enoyl-CoA hydratase / 3-hydroxybutyryl-CoA epimerase: EOJ32_14475; 3-hydroxyacyl-CoA dehydrogenase: EOJ32_03575.
Step 8: 3-Oxotetradecanoyl-CoA <=> Lauroyl-CoA + Acetyl-CoA. Lauroyl-CoA + Acetyl-CoA <=> CoA + 3-Oxotetradecanoyl-CoA (R03858, EC 2.3.1.16). Catalysed by acetyl-CoA acyltransferase: EOJ32_03580.
Step 9: Lauroyl-CoA => 2-trans-Dodecenoyl-CoA. Lauroyl-CoA + FAD <=> 2-trans-Dodecenoyl-CoA + FADH2 (R03857, EC 1.3.8.7). Catalysed by acyl-CoA dehydrogenase: EOJ32_11665.
Step 10: 2-trans-Dodecenoyl-CoA <=> (S)-3-Hydroxydodecanoyl-CoA. (S)-3-Hydroxydodecanoyl-CoA <=> 2-trans-Dodecenoyl-CoA + H2O (R04170, EC 4.2.1.17). Catalysed by 3-hydroxyacyl-CoA dehydrogenase / enoyl-CoA hydratase / 3-hydroxybutyryl-CoA epimerase: EOJ32_14475.
Step 11: (S)-3-Hydroxydodecanoyl-CoA <=> 3-Oxododecanoyl-CoA. (S)-3-Hydroxydodecanoyl-CoA + NAD+ <=> 3-Oxododecanoyl-CoA + NADH + H+ (R04741, EC 1.1.1.35). Catalysed by 3-hydroxyacyl-CoA dehydrogenase / enoyl-CoA hydratase / 3-hydroxybutyryl-CoA epimerase: EOJ32_14475; 3-hydroxyacyl-CoA dehydrogenase: EOJ32_03575.
Step 12: 3-Oxododecanoyl-CoA <=> Decanoyl-CoA + Acetyl-CoA. Decanoyl-CoA + Acetyl-CoA <=> CoA + 3-Oxododecanoyl-CoA (R04742, EC 2.3.1.16). Catalysed by acetyl-CoA acyltransferase: EOJ32_03580.
Step 13: Decanoyl-CoA => trans-Dec-2-enoyl-CoA. Decanoyl-CoA + FAD <=> trans-Dec-2-enoyl-CoA + FADH2 (R04754, EC 1.3.8.7). Catalysed by acyl-CoA dehydrogenase: EOJ32_11665.
Step 14: trans-Dec-2-enoyl-CoA <=> (S)-Hydroxydecanoyl-CoA. (S)-Hydroxydecanoyl-CoA <=> trans-Dec-2-enoyl-CoA + H2O (R04744, EC 4.2.1.17). Catalysed by 3-hydroxyacyl-CoA dehydrogenase / enoyl-CoA hydratase / 3-hydroxybutyryl-CoA epimerase: EOJ32_14475.
Step 15: (S)-Hydroxydecanoyl-CoA <=> 3-Oxodecanoyl-CoA. (S)-Hydroxydecanoyl-CoA + NAD+ <=> 3-Oxodecanoyl-CoA + NADH + H+ (R04743, EC 1.1.1.35). Catalysed by 3-hydroxyacyl-CoA dehydrogenase: EOJ32_03575.
Step 16: 3-Oxodecanoyl-CoA <=> Octanoyl-CoA + Acetyl-CoA. Octanoyl-CoA + Acetyl-CoA <=> CoA + 3-Oxodecanoyl-CoA (R03778, EC 2.3.1.16). Catalysed by acetyl-CoA acyltransferase: EOJ32_03580.
Step 17: Octanoyl-CoA => trans-Oct-2-enoyl-CoA. Octanoyl-CoA + FAD <=> trans-Oct-2-enoyl-CoA + FADH2 (R03777, EC 1.3.8.7). Catalysed by acyl-CoA dehydrogenase: EOJ32_11665.
Step 18: trans-Oct-2-enoyl-CoA <=> (S)-3-Hydroxyoctanoyl-CoA. (S)-3-Hydroxyoctanoyl-CoA <=> trans-Oct-2-enoyl-CoA + H2O (R04746, EC 4.2.1.17). Catalysed by 3-hydroxyacyl-CoA dehydrogenase / enoyl-CoA hydratase / 3-hydroxybutyryl-CoA epimerase: EOJ32_14475.
Step 19: (S)-3-Hydroxyoctanoyl-CoA <=> 3-Oxooctanoyl-CoA. (S)-3-Hydroxyoctanoyl-CoA + NAD+ <=> 3-Oxooctanoyl-CoA + NADH + H+ (R04745, EC 1.1.1.35). Catalysed by 3-hydroxyacyl-CoA dehydrogenase / enoyl-CoA hydratase / 3-hydroxybutyryl-CoA epimerase: EOJ32_14475; 3-hydroxyacyl-CoA dehydrogenase: EOJ32_03575.
Step 20: 3-Oxooctanoyl-CoA <=> Hexanoyl-CoA + Acetyl-CoA. Hexanoyl-CoA + Acetyl-CoA <=> CoA + 3-Oxooctanoyl-CoA (R04747, EC 2.3.1.16). Catalysed by acetyl-CoA acyltransferase: EOJ32_03580.
Step 21: Hexanoyl-CoA => trans-Hex-2-enoyl-CoA. Hexanoyl-CoA + FAD <=> trans-Hex-2-enoyl-CoA + FADH2 (R04751, EC 1.3.8.7). Catalysed by acyl-CoA dehydrogenase: EOJ32_11665.
Step 22: trans-Hex-2-enoyl-CoA <=> (S)-Hydroxyhexanoyl-CoA. (S)-Hydroxyhexanoyl-CoA <=> trans-Hex-2-enoyl-CoA + H2O (R04749, EC 4.2.1.17). Catalysed by 3-hydroxyacyl-CoA dehydrogenase / enoyl-CoA hydratase / 3-hydroxybutyryl-CoA epimerase: EOJ32_14475.
Step 23: (S)-Hydroxyhexanoyl-CoA <=> 3-Oxohexanoyl-CoA. (S)-Hydroxyhexanoyl-CoA + NAD+ <=> 3-Oxohexanoyl-CoA + NADH + H+ (R04748, EC 1.1.1.35). Catalysed by 3-hydroxyacyl-CoA dehydrogenase / enoyl-CoA hydratase / 3-hydroxybutyryl-CoA epimerase: EOJ32_14475; 3-hydroxyacyl-CoA dehydrogenase: EOJ32_03575.
Step 24: 3-Oxohexanoyl-CoA <=> Butanoyl-CoA + Acetyl-CoA. Acetyl-CoA + Butanoyl-CoA <=> CoA + 3-Oxohexanoyl-CoA (R01177, EC 2.3.1.16, 2.3.1.9). Catalysed by acetyl-CoA C-acetyltransferase: EOJ32_01020, EOJ32_01395, EOJ32_04180, EOJ32_14470, EOJ32_03580.
Step 25: Butanoyl-CoA => Crotonoyl-CoA. Butanoyl-CoA + FAD <=> FADH2 + Crotonoyl-CoA (R01175, EC 1.3.8.7). Catalysed by acyl-CoA dehydrogenase: EOJ32_11665.
Step 26: Crotonoyl-CoA <=> (S)-3-Hydroxybutanoyl-CoA. (S)-3-Hydroxybutanoyl-CoA <=> Crotonoyl-CoA + H2O (R03026, EC 4.2.1.17). Catalysed by 3-hydroxyacyl-CoA dehydrogenase / enoyl-CoA hydratase / 3-hydroxybutyryl-CoA epimerase: EOJ32_14475.
Step 27: (S)-3-Hydroxybutanoyl-CoA <=> Acetoacetyl-CoA. (S)-3-Hydroxybutanoyl-CoA + NAD+ <=> Acetoacetyl-CoA + NADH + H+ (R01975, EC 1.1.1.35). Catalysed by 3-hydroxyacyl-CoA dehydrogenase / enoyl-CoA hydratase / 3-hydroxybutyryl-CoA epimerase: EOJ32_14475; 3-hydroxyacyl-CoA dehydrogenase: EOJ32_03575.
Step 28: Acetoacetyl-CoA <=> Acetyl-CoA. 2 Acetyl-CoA <=> CoA + Acetoacetyl-CoA (R00238, EC 2.3.1.16, 2.3.1.9). Catalysed by acetyl-CoA C-acetyltransferase: EOJ32_01020, EOJ32_01395, EOJ32_04180, EOJ32_14470, EOJ32_03580.

[Further reactions]
- Hexadecanoic acid <=> Palmitoyl-CoA. ATP + Hexadecanoic acid + CoA <=> AMP + Palmitoyl-CoA + Diphosphate (R01280, EC 6.2.1.3). Catalysed by long-chain-fatty-acid---CoA ligase: EOJ32_03425.
- (S)-3-Hydroxybutanoyl-CoA <=> (R)-3-Hydroxybutanoyl-CoA (R03276, EC 5.1.2.3). Catalysed by 3-hydroxyacyl-CoA dehydrogenase / enoyl-CoA hydratase / 3-hydroxybutyryl-CoA epimerase: EOJ32_14475.
- Glutaryl-CoA => Crotonoyl-CoA. Glutaryl-CoA + FAD <=> FADH2 + Crotonoyl-CoA + CO2 (R02487, EC 1.3.8.6). Catalysed by glutaryl-CoA dehydrogenase: EOJ32_12755.
- Primary alcohol <=> Aldehyde. Primary alcohol + NAD+ <=> Aldehyde + NADH + H+ (R00623, EC 1.1.1.1). Catalysed by S-(hydroxymethyl)glutathione dehydrogenase / alcohol dehydrogenase: EOJ32_02155.
- Aldehyde <=> Fatty acid. Aldehyde + NAD+ + H2O <=> Fatty acid + NADH + H+ (R00631, EC 1.2.1.3). Catalysed by aldehyde dehydrogenase (NAD+): EOJ32_03410, EOJ32_12240, EOJ32_15195.
- Fatty acid => omega-Hydroxy fatty acid. Fatty acid + Oxygen + 2 Reduced rubredoxin + 2 H+ <=> omega-Hydroxy fatty acid + 2 Oxidized rubredoxin + H2O (R01347, EC 1.14.15.3). Catalysed by alkane 1-monooxygenase: EOJ32_03645.
- Oxidized rubredoxin => Reduced rubredoxin. 2 Reduced rubredoxin + NAD+ + H+ <=> 2 Oxidized rubredoxin + NADH (R02000, EC 1.18.1.3). Catalysed by 3-phenylpropionate/trans-cinnamate dioxygenase ferredoxin reductase component: EOJ32_04505.
- Reduced rubredoxin + Alkane => Primary alcohol + Oxidized rubredoxin. Alkane + 2 Reduced rubredoxin + Oxygen + 2 H+ <=> 2 Oxidized rubredoxin + Primary alcohol + H2O (R02281, EC 1.14.15.3). Catalysed by alkane 1-monooxygenase: EOJ32_03645.

[Modules complete in this genome]
- beta-Oxidation, acyl-CoA synthesis (M00086)
- beta-Oxidation (M00087)
